Pyridoxal 5'-phosphate salvage in Mycolicibacterium parafortuitum

Class: Cofactor metabolism. Proteins placed by automatic annotation (unreviewed entries).

Sub-pathway: pyridoxal 5'-phosphate from pyridoxine 5'-phosphate
Step 1 of 1: pyridoxal 5'-phosphate synthase (EC 1.4.3.5). Genes: pdxH (MPP7335_05746, A0A375YS90)
  pyridoxine 5'-phosphate + O2 = pyridoxal 5'-phosphate + H2O2 [RHEA:15149]
  pyridoxamine 5'-phosphate + O2 + H2O = pyridoxal 5'-phosphate + H2O2 + NH4(+) [RHEA:15817]
